# Thiamine metabolism - Sedimentisphaera cyanobacteriorum L21-RPul-D3
KEGG pathway pbu00730
Organism: Sedimentisphaera cyanobacteriorum L21-RPul-D3 (Prokaryotes > Bacteria > Planctomycetota > Sedimentisphaera)
Derived from the reference map by orthology, which does not show that the pathway is active here.
Class: Metabolism > Metabolism of cofactors and vitamins

Thiamine biosynthesis, prokaryotes, AIR (+ DXP/tyrosine) => TMP/TPP (module M00127, partly present):
1) Sulfur-carrier protein => Adenylyl-[sulfur-carrier protein]. Sulfur-carrier protein + ATP <=> Adenylyl-[sulfur-carrier protein] + Diphosphate (R07459, EC 2.7.7.73). Catalysed by sulfur carrier protein ThiS adenylyltransferase: moeZ (L21SP3_01124).
2) Adenylyl-[sulfur-carrier protein] => Thiocarboxy-[sulfur-carrier protein]. Reaction R07461. No gene is listed for this step.
3) New starting compound: L-Tyrosine => Iminoglycine. L-Tyrosine + S-Adenosyl-L-methionine + Reduced acceptor <=> Iminoglycine + 4-Cresol + 5'-Deoxyadenosine + L-Methionine + Acceptor (R10246, EC 4.1.99.19). Catalysed by 2-iminoacetate synthase: thiH_1 (L21SP3_00308), thiH_2 (L21SP3_01127).
4) 1-Deoxy-D-xylulose 5-phosphate + Iminoglycine + Thiocarboxy-[sulfur-carrier protein] => 2-[(2R,5Z)-2-Carboxy-4-methylthiazol-5(2H)-ylidene]ethyl phosphate. 1-Deoxy-D-xylulose 5-phosphate + Iminoglycine + Thiocarboxy-[sulfur-carrier protein] <=> 2-[(2R,5Z)-2-Carboxy-4-methylthiazol-5(2H)-ylidene]ethyl phosphate + Sulfur-carrier protein + 2 H2O (R10247, EC 2.8.1.10). Catalysed by thiazole synthase: thiG (L21SP3_01126).
5) 2-[(2R,5Z)-2-Carboxy-4-methylthiazol-5(2H)-ylidene]ethyl phosphate => 2-(2-Carboxy-4-methylthiazol-5-yl)ethyl phosphate. Reaction R09977. No gene is listed for this step.
6) New starting compound: Aminoimidazole ribotide => 4-Amino-2-methyl-5-(phosphooxymethyl)pyrimidine. Aminoimidazole ribotide + S-Adenosyl-L-methionine <=> 4-Amino-2-methyl-5-(phosphooxymethyl)pyrimidine + 5'-Deoxyadenosine + L-Methionine + Formate + CO (R03472, EC 4.1.99.17). Catalysed by phosphomethylpyrimidine synthase: thiC (L21SP3_00364).
7) 4-Amino-2-methyl-5-(phosphooxymethyl)pyrimidine => 4-Amino-5-hydroxymethyl-2-methylpyrimidine diphosphate. Reaction R04509. No gene is listed for this step.
8) 4-Amino-5-hydroxymethyl-2-methylpyrimidine diphosphate + 2-(2-Carboxy-4-methylthiazol-5-yl)ethyl phosphate => Thiamin monophosphate. 4-Amino-5-hydroxymethyl-2-methylpyrimidine diphosphate + 2-(2-Carboxy-4-methylthiazol-5-yl)ethyl phosphate <=> Thiamin monophosphate + Diphosphate + CO2 (R10712, EC 2.5.1.3). Catalysed by thiamine-phosphate pyrophosphorylase: thiE (L21SP3_02050).
9) Thiamin monophosphate => Thiamin diphosphate. ATP + Thiamin monophosphate <=> ADP + Thiamin diphosphate (R00617, EC 2.7.4.16). Catalysed by thiamine-monophosphate kinase: thiL (L21SP3_00367).

Further reactions:
* Thiamin monophosphate => Thiamine. Thiamin monophosphate + H2O <=> Thiamine + Orthophosphate (R02135, EC 3.1.3.1, 3.1.3.100). Catalysed by alkaline phosphatase: phoA_1 (L21SP3_01835), phoA_2 (L21SP3_01969); ribosome biogenesis GTPase / thiamine phosphate phosphatase: rsgA (L21SP3_00575).
* 4-Amino-5-hydroxymethyl-2-methylpyrimidine diphosphate + 4-Methyl-5-(2-phosphooxyethyl)thiazole => Thiamin monophosphate. 4-Amino-5-hydroxymethyl-2-methylpyrimidine diphosphate + 4-Methyl-5-(2-phosphooxyethyl)thiazole <=> Diphosphate + Thiamin monophosphate (R03223, EC 2.5.1.3). Catalysed by thiamine-phosphate pyrophosphorylase: thiE.
* Thiamin diphosphate => Thiamin monophosphate. Thiamin diphosphate + H2O <=> Thiamin monophosphate + Orthophosphate (R00615, EC 3.6.1.-). Catalysed by ribosome biogenesis GTPase / thiamine phosphate phosphatase: rsgA.
* Thiamin diphosphate => Thiamin triphosphate. Thiamin diphosphate + ADP <=> Thiamin triphosphate + AMP (R11319, EC 2.7.4.3). Catalysed by adenylate kinase: adk (L21SP3_01216).
* D-Glyceraldehyde 3-phosphate + Pyruvate => 1-Deoxy-D-xylulose 5-phosphate. Pyruvate + D-Glyceraldehyde 3-phosphate <=> 1-Deoxy-D-xylulose 5-phosphate + CO2 (R05636, EC 2.2.1.7). Catalysed by 1-deoxy-D-xylulose-5-phosphate synthase: dxs (L21SP3_01956).
* [Enzyme]-cysteine + L-Cysteine => [Enzyme]-S-sulfanylcysteine. [Enzyme]-cysteine + L-Cysteine <=> [Enzyme]-S-sulfanylcysteine + L-Alanine (R07460, EC 2.8.1.7). Catalysed by cysteine desulfurase: nifS (L21SP3_01146).
